Protoporphyrin-IX biosynthesis in Pontivivens ytuae

Class: Porphyrin-containing compound metabolism. Proteins placed by automatic annotation (unreviewed entries).

Sub-pathway: 5-aminolevulinate from glycine
Step 1 of 1: 5-aminolevulinate synthase (EC 2.3.1.37). Genes: hemA (I0K15_16960, A0A7S9LQW3), hemA (I0K15_13115, A0A7S9QBD1)
  succinyl-CoA + glycine + H(+) = 5-aminolevulinate + CO2 + CoA [RHEA:12921]

Sub-pathway: coproporphyrinogen-III from 5-aminolevulinate
Step 1 of 4: porphobilinogen synthase (EC 4.2.1.24). Genes: hemB (I0K15_00700, A0A7S9LS73)
  2 5-aminolevulinate = porphobilinogen + 2 H2O + H(+) [RHEA:24064]
Step 2 of 4: hydroxymethylbilane synthase (EC 2.5.1.61). Genes: hemC (I0K15_06275, A0A7S9QEF3)
  4 porphobilinogen + H2O = hydroxymethylbilane + 4 NH4(+) [RHEA:13185]
Step 4 of 4: uroporphyrinogen decarboxylase (EC 4.1.1.37). Genes: hemE (I0K15_13105, A0A7S9QC57)
  uroporphyrinogen III + 4 H(+) = coproporphyrinogen III + 4 CO2 [RHEA:19865]

Sub-pathway: protoporphyrinogen-IX from coproporphyrinogen-III (AdoMet route)
Step 1 of 1: coproporphyrinogen dehydrogenase (EC 1.3.98.3). Genes: hemN (I0K15_20895, A0A7S9LRY3)
  coproporphyrinogen III + 2 S-adenosyl-L-methionine = protoporphyrinogen IX + 2 5'-deoxyadenosine + 2 L-methionine + 2 CO2 [RHEA:15425]

Sub-pathway: protoporphyrin-IX from protoporphyrinogen-IX
Step 1 of 1. Genes: hemJ (I0K15_09255, A0A7S9LVF1)
  protoporphyrinogen IX + 3 A = protoporphyrin IX + 3 AH2 [RHEA:62000]
